Organism: Zea mays
Source: MapMan bin assignment (PLAZA 5.0)

Genes assigned to this bin (3):
- LOC100273736 (uncharacterized LOC100273736)
- LOC100282388 (polygalacturonase)
- LOC100284545 (polygalacturonase)

MapMan bin: Cell wall organisation > pectin > modification and degradation > polygalacturonase activities > polygalacturonase (PGX1)
Identifier: 21.3.5.1.3
Parent bin: Cell wall organisation > pectin > modification and degradation > polygalacturonase activities
